Vitamin B6 metabolism - Aerococcus urinae
KEGG pathway aun00750
Organism: Aerococcus urinae (Prokaryotes > Bacteria > Bacilli > Aerococcus)
Genes are placed on KEGG's reference pathway by orthology. The organism may not use every step.
Only part of this genome's gene assignments is listed here.
Class: Metabolism > Metabolism of cofactors and vitamins

[Reactions]
- 2-Oxo-3-hydroxy-4-phosphobutanoate <=> O-Phospho-4-hydroxy-L-threonine. O-Phospho-4-hydroxy-L-threonine + 2-Oxoglutarate <=> 2-Oxo-3-hydroxy-4-phosphobutanoate + L-Glutamate (R05085, EC 2.6.1.52). Catalysed by phosphoserine aminotransferase: AWM73_03540.
- D-Ribose 5-phosphate + D-Glyceraldehyde 3-phosphate + L-Glutamine => Pyridoxal phosphate. D-Ribose 5-phosphate + D-Glyceraldehyde 3-phosphate + L-Glutamine <=> Pyridoxal phosphate + L-Glutamate + 3 H2O + Orthophosphate (R10089, EC 4.3.3.6). Catalysed by pyridoxal 5'-phosphate synthase pdxS subunit: AWM73_05885; pyridoxal 5'-phosphate synthase pdxT subunit: AWM73_05880.
- O-Phospho-4-hydroxy-L-threonine => 4-Hydroxy-L-threonine. O-Phospho-4-hydroxy-L-threonine + H2O <=> 4-Hydroxy-L-threonine + Orthophosphate (R05086, EC 4.2.3.1). Catalysed by threonine synthase: AWM73_01915.
- Pyridoxal => Pyridoxal phosphate. ATP + Pyridoxal <=> ADP + Pyridoxal phosphate (R00174, EC 2.7.1.35). Catalysed by pyridoxine kinase: AWM73_06255.
- Pyridoxine => Pyridoxine phosphate. ATP + Pyridoxine <=> ADP + Pyridoxine phosphate (R01909, EC 2.7.1.35). Catalysed by pyridoxine kinase: AWM73_06255.
- Pyridoxamine => Pyridoxamine phosphate. ATP + Pyridoxamine <=> ADP + Pyridoxamine phosphate (R02493, EC 2.7.1.35). Catalysed by pyridoxine kinase: AWM73_06255.

[Modules complete in this genome]
- Pyridoxal phosphate biosynthesis, R5P + glyceraldehyde-3P + glutamine => pyridoxal-P (M00916)
